One subsystem of Gut microbiome atlas model msp_0404, a genome-scale metabolic model of unclassified Clostridiales 5 (metagenomic species pangenome msp_0404): 5 reactions.
The model file names no subsystems; reactions are grouped by the subsystem or pathway that their identifiers have in BiGG, VMH, KEGG or MetaCyc, so a group may be only a fragment of its pathway.

- H2O + LacCer -> beta D-Galactose + Glucocerebroside in the cytosol. beta-D-Galactosyl-1,4-beta-D-glucosylceramide galactohydrolase (EC 3.2.1.23), no gene assigned.
- H2O + Glucocerebroside -> D-Glucose + Ceramide in the cytosol. D-Glucosyl-N-acylsphingosine glucohydrolase (EC 3.2.1.45), no gene assigned.
- H2O + GM4 -> Neu5Ac + Cerebroside in the cytosol. Acylneuraminyl hydrolase (EC 3.2.1.18), no gene assigned.
- H2O + LacCer -> Galactose + Glucocerebroside in the cytosol. beta-D-Galactosyl-1,4-beta-D-glucosylceramide galactohydrolase (EC 3.2.1.23), no gene assigned.
- H2O + Digalactosylceramide -> Galactose + Cerebroside in the cytosol. Digalactosylceramide galactohydrolase (EC 3.2.1.22), no gene assigned.

Subsystem: Sphingolipid metabolism